Organism: Desulfobotulus alkaliphilus. Proteins placed by automatic annotation (unreviewed entries).

Sub-pathway: L-homoserine from L-aspartate
Step 1 of 3: aspartate kinase (EC 2.7.2.4). Genes: LZ24_01939 (A0A562RTP1)
  L-aspartate + ATP = 4-phospho-L-aspartate + ADP [RHEA:23776]
Step 2 of 3: aspartate-semialdehyde dehydrogenase (EC 1.2.1.11). Genes: asd (LZ24_00038, A0A562S7K1)
  L-aspartate 4-semialdehyde + phosphate + NADP(+) = 4-phospho-L-aspartate + NADPH + H(+) [RHEA:24284]
Step 3 of 3: homoserine dehydrogenase (EC 1.1.1.3). Genes: LZ24_02373 (A0A562RIP3)
  L-homoserine + NADP(+) = L-aspartate 4-semialdehyde + NADPH + H(+) [RHEA:15761]

Sub-pathway: L-methionine from L-homocysteine (MetE route)
Step 1 of 1: 5-methyltetrahydropteroyltriglutamate--homocysteine S-methyltransferase (EC 2.1.1.14). Genes: metE (LZ24_01777, A0A562RRM9)
  5-methyltetrahydropteroyltri-L-glutamate + L-homocysteine = tetrahydropteroyltri-L-glutamate + L-methionine [RHEA:21196]

Sub-pathway: L-methionine from L-homocysteine (MetH route)
Step 1 of 1: methionine synthase (EC 2.1.1.13). Genes: LZ24_00515 (A0A562S6Z3)
  (6S)-5-methyl-5,6,7,8-tetrahydrofolate + L-homocysteine = (6S)-5,6,7,8-tetrahydrofolate + L-methionine [RHEA:11172]

Pathway: L-methionine biosynthesis via de novo pathway (amino-acid biosynthesis) in Desulfobotulus alkaliphilus.
